Urea cycle in Paracoccus sphaerophysae

Class: Nitrogen metabolism. Proteins placed by automatic annotation (unreviewed entries).

Sub-pathway: L-ornithine and urea from L-arginine
Step 1 of 1: arginase (EC 3.5.3.1). Genes: IC63_14195 (A0A099EXU0)
  L-arginine + H2O = urea + L-ornithine [RHEA:20569]
